One subsystem of 28087.13 (emmamglass/ProbioticsAndWomensHealth), a genome-scale metabolic model of Legionella sainthelensi: 7 reactions and 10 genes.
The model file names no subsystems; reactions are grouped by the subsystem or pathway that their identifiers have in BiGG, VMH, KEGG or MetaCyc, so a group may be only a fragment of its pathway.
Gene identifiers with a prefix, such as lsh:CAB17_00805, appear to be sequence matches in KEGG and can belong to other species.

1. Hexokinase, EC 2.7.1.1, 2.7.1.2
   ATP + D-Glucose ⇌ ADP + H+ + D-glucose-6-phosphate  (cytosol)
   Genes: lsh:CAB17_00805

2. Myo-Inositol-1(Or 4)-Monophosphatase, EC 3.1.3.25
   Inositol 3-phosphate + H2O → Phosphate + L-Inositol  (cytosol)
   Genes: lsh:CAB17_16800

3. myo-Inositol:NAD+ 2-oxidoreductase, EC 1.1.1.18
   L-Inositol + NAD ⇌ 2-Inosose + NADH + H+  (cytosol)
   Genes: lsh:CAB17_16505 or erz:ER308_15755

4. Dttp:Alpha-D-Glucose-1-Phosphate Thymidylyltransferase, EC 2.7.7.24
   Glucose-1-phosphate + TTP ⇌ PPi + dTDPglucose  (cytosol)
   Genes: lsh:CAB17_02245 or pob:LPB03_08380

5. Dtdp-Glucose 4,6-Dehydratase, EC 4.2.1.46
   dTDPglucose → H2O + dTDP-4-oxo-6-deoxy-D-glucose  (cytosol)
   Genes: lsh:CAB17_02240

6. dTDP-4-dehydro-6-deoxy-D-glucose 3,5-epimerase, EC 5.1.3.13
   dTDP-4-oxo-6-deoxy-D-glucose ⇌ dTDP-4-oxo-L-rhamnose  (cytosol)
   Genes: lsh:CAB17_02275

7. Dtdp-4-Dehydrorhamnose Reductase, EC 1.1.1.133
   dTDP-4-oxo-L-rhamnose + NADPH + H+ ⇌ dTDP-rhamnose + NADP  (cytosol)
   Genes: lsh:CAB17_05245 or lsh:CAB17_02270

Genes: lsh:CAB17_16505, erz:ER308_15755, lsh:CAB17_05245, lsh:CAB17_02270, lsh:CAB17_00805, lsh:CAB17_02275, lsh:CAB17_02240, lsh:CAB17_16800, lsh:CAB17_02245, pob:LPB03_08380

Subsystem: Streptomycin biosynthesis